Organism: Adhaeribacter pallidiroseus. Proteins placed by automatic annotation (unreviewed entries).

Member: phosphatidylglycerol--prolipoprotein diacylglyceryl transferase (EC 2.5.1.145). Genes: umpA (AHMF7616_02466, A0A369QKS5)
  L-cysteinyl-[prolipoprotein] + a 1,2-diacyl-sn-glycero-3-phospho-(1'-sn-glycerol) = an S-1,2-diacyl-sn-glyceryl-L-cysteinyl-[prolipoprotein] + sn-glycerol 1-phosphate + H(+) [RHEA:56712]

Pathway: lipoprotein biosynthesis (diacylglyceryl transfer) (protein modification) in Adhaeribacter pallidiroseus.
